319707.12 (emmamglass/ProbioticsAndWomensHealth): Monoterpenoid biosynthesis
Organism: Mycolicibacterium aubagnense
5 reactions and 8 genes.
The model file names no subsystems; reactions are grouped by the subsystem or pathway that their identifiers have in BiGG, VMH, KEGG or MetaCyc, so a group may be only a fragment of its pathway.
Gene identifiers with a prefix, such as mmi:MMAR_4754, appear to be sequence matches in KEGG and can belong to other species.

- (+)-trans-Carveol + NAD <=> Carvol + NADH + H+ in the cytosol. (+)-trans-carveol: NAD+ oxidoreductase (EC 1.1.1.275), encoded by mmi:MMAR_4754 or mgi:Mflv_2430 or mfj:MFLOJ_46150 or mmin:MMIN_37820 or mxe:MYXE_10650.
- (-)-trans-Carveol + NADP <=> NADPH + H+ + Carvol in the cytosol. Carveol Dehydrogenase (EC 1.1.1.243), encoded by ag:CAB54559.
- (+)-Linalool + NADH + O2 + H+ => (E)-3,7-Dimethylocta-1,6-diene-3,8-diol + H2O + NAD in the cytosol. (+)-linalool,NADH:oxygen oxidoreductase (8-hydroxylating) (EC 1.14.13.151), encoded by sur:STAUR_6105 or pla:Plav_0029.
- NADH + O2 + H+ + (E)-3,7-Dimethylocta-1,6-diene-3,8-diol => (2E)-6-hydroxy-2,6-dimethylocta-2,7-dienal + 2 H2O + NAD in the cytosol. 8-hydroxylinalool,NADH:oxygen 8-oxidoreductase (EC 1.14.13.-, 1.14.13.151), encoded by sur:STAUR_6105 or pla:Plav_0029.
- (-)-3,7-dimethyl-1,6-octadien-3-ol + NADH + O2 + H+ => H2O + NAD + (E)-3,7-Dimethylocta-1,6-diene-3,8-diol in the cytosol. (-)-linalool,NADH:oxygen oxidoreductase (8-hydroxylating) (EC 1.14.13.151), encoded by sur:STAUR_6105 or pla:Plav_0029.

Genes: mmi:MMAR_4754, mgi:Mflv_2430, mfj:MFLOJ_46150, mmin:MMIN_37820, mxe:MYXE_10650, sur:STAUR_6105, pla:Plav_0029, ag:CAB54559